CTP biosynthesis via salvage pathway in Legionella drozanskii LLAP-1

Class: Pyrimidine metabolism. Proteins placed by automatic annotation (unreviewed entries).

Sub-pathway: CTP from cytidine
Step 1 of 3: uridine/cytidine kinase (EC 2.7.1.48). Genes: udk (Ldro_2344, A0A0W0SRW0)
  cytidine + ATP = CMP + ADP + H(+) [RHEA:24674]
  uridine + ATP = UMP + ADP + H(+) [RHEA:16825]
